Organism: Triticum dicoccoides
Source: MapMan bin assignment (PLAZA 5.0)

Genes assigned to this bin (2):
- LOC119355033 (DNA cross-link repair protein SNM1-like)
- TRIDC2BG044950

MapMan bin: DNA damage response > interstrand crosslink (ICL) repair > repair factor (SNM)
Identifier: 14.8.1
Parent bin: DNA damage response > interstrand crosslink (ICL) repair
